Pantothenate/CoA biosynthesis in Cenarchaeum symbiosum A

Genome GCA_000200715.1 (Nitrososphaerota); 6 of 13 orthologous groups present.

- PanB, Ketopantoate hydroxymethyltransferase (COG0413; EC 2.1.2.11): CENSYa_1500 (ABK78122.1, 262 aa)
  (6R)-5,10-methylene-5,6,7,8-tetrahydrofolate + 3-methyl-2-oxobutanoate + H2O = 2-dehydropantoate + (6S)-5,6,7,8-tetrahydrofolate
- aPPS, Archaeal pantothenate synthetase (pantoate--beta-alanine ligase, ADP-forming) (COG1701; EC 6.3.2.44): CENSYa_1501 (ABK78123.1, 252 aa)
  (R)-pantoate + beta-alanine + ATP = (R)-pantothenate + ADP + phosphate + H(+)
- PoK, Archaeal pantoate kinase (COG1829; EC 2.7.1.169): CENSYa_1502 (ABK78124.1, 290 aa)
  (R)-pantoate + ATP = (R)-4-phosphopantoate + ADP + H(+)
- CoaBC, Phosphopantothenoylcysteine synthetase (COG0452; EC 4.1.1.36;EC 6.3.2.5): CENSYa_1499 (ABK78121.1, 395 aa)
  N-[(R)-4-phosphopantothenoyl]-L-cysteine + H(+) = (R)-4'-phosphopantetheine + CO2; (R)-4'-phosphopantothenate + L-cysteine + CTP = N-[(R)-4-phosphopantothenoyl]-L-cysteine + CMP + diphosphate + H(+)
- CAB4, Phosphopantetheine adenylyltransferase (COG1019; EC 2.7.7.3): CENSYa_0082 (ABK76727.1, 152 aa)
  (R)-4'-phosphopantetheine + ATP + H(+) = 3'-dephospho-CoA + diphosphate
- CoaE, Dephospho-CoA kinase (COG0237; EC 2.7.1.24): CENSYa_1864 (ABK78473.1, 176 aa)
  3'-dephospho-CoA + ATP = ADP + CoA + H(+)
Not found in this genome: PanE (COG1893), PanD (COG0853), GadA (COG0076), PanC (COG0414), CoaA (COG1072), PanK (COG5146), CoaD (COG0669)
